Valine, leucine, and isoleucine metabolism in Variovorax paradoxus H108
Subsystem of AGORA2 Variovorax paradoxus H108, a genome-scale metabolic model of Variovorax paradoxus H108, version 2.01. It holds 41 reactions and 146 genes.

1. (R)-2,3-Dihydroxy-3-methylpentanoate:NADP+ oxidoreductase (23DHMPO), EC 1.1.1.86
   (R)-2,3-Dihydroxy-3-methylpentanoate + NADP+ <-> (R)-3-Hydroxy-3-methyl-2-oxopentanoate + H+ + NADPH  (cytosol)
   Genes: APR47_RS09385

2. (S)-2-Aceto-2-hydroxybutanoate isomerase (2AHBUTI), EC 1.1.1.86, 5.4.99.3
   (S)-2-Aceto-2-hydroxybutanoate <-> (R)-3-Hydroxy-3-methyl-2-oxopentanoate  (cytosol)
   Genes: APR47_RS09385

3. (S)-2-methylbutanoyl-CoA:enzyme N6-(dihydrolipoyl)lysine S-(2-methylbutanoyl)transferase (2MEBCOADH), EC 2.3.1.168
   2-methylbutanoyl-CoA(4-) + dihydrolipoamide <-> S-(2-Methylbutanoyl)-dihydrolipoamide + CoA  (cytosol)
   Genes: APR47_RS06575

4. 3-methylbutanoyl-CoA:enzyme N6-(dihydrolipoyl)lysine (3MEBCOADH), EC 2.3.1.168
   dihydrolipoamide + Isovaleryl-CoA <-> S-(2-Methylbutanoyl)-dihydrolipoamide + CoA  (cytosol)
   Genes: APR47_RS06575

5. LPAMMBT2, EC 1.2.4.4
   2-Methyl-1-hydroxybutyl-TPP + lipoamide <-> S-(2-Methylbutanoyl)-dihydrolipoamide + Thiamine diphosphate  (cytosol)
   Genes: APR47_RS06560 and APR47_RS06565

6. Branched-chain alpha-keto acid dehydrogenase, E1 component, beta subunit (EC 1.2.4.4) (3MOBDC2)
   3-methyl-2-oxobutanoate + H+ + Thiamine diphosphate -> 2-Methyl-1-hydroxypropyl-TPP + CO2  (cytosol)
   Genes: APR47_RS06565 and APR47_RS06560

7. LPAMMPT, EC 1.2.4.4
   2-Methyl-1-hydroxypropyl-TPP + lipoamide <-> S-(2-Methylpropanoyl)-dihydrolipoamide + Thiamine diphosphate  (cytosol)
   Genes: APR47_RS06565 and APR47_RS06560

8. 2-methylpropanoyl-coa[c]:enzyme N6-(dihydrolipoyl)lysine (DHLCOALT), EC 2.3.1.168
   dihydrolipoamide + isobutyryl-CoA(4-) <-> S-(2-Methylpropanoyl)-dihydrolipoamide + CoA  (cytosol)
   Genes: APR47_RS06575

9. 3 methyl 2 oxopentanoate decarboxylase (3MOPDC2), EC 1.2.4.4
   3-methyl-2-oxopentanoate + H+ + Thiamine diphosphate -> 2-Methyl-1-hydroxybutyl-TPP + CO2  (cytosol)
   Genes: APR47_RS06560 and APR47_RS06565

10. 4-methyl-2-oxopentanoate decarboxylase (4MOPDC2), EC 1.2.4.4
   4-methyl-2-oxopentanoate + H+ + Thiamine diphosphate -> 3-Methyl-1-hydroxybutyl-TPP + CO2  (cytosol)
   Genes: APR47_RS06560 and APR47_RS06565

11. LPAMMBT, EC 1.2.4.4
   3-Methyl-1-hydroxybutyl-TPP + lipoamide <-> S-(3-Methylbutanoyl)-dihydrolipoamide + Thiamine diphosphate  (cytosol)
   Genes: APR47_RS06560 and APR47_RS06565

12. (S)-2-Aceto-2-hydroxybutanoate pyruvate-lyase (carboxylating) (ACHBPL), EC 2.2.1.6
   2-Oxobutanoate + Hydroxy ethyl Thiamin diphosphate <-> (S)-2-Aceto-2-hydroxybutanoate + Thiamine diphosphate  (cytosol)
   Genes: APR47_RS09380 and (APR47_RS28860 or APR47_RS09375)

13. pyruvatethiamin diphosphate acetaldehydetransferase (ACLS_a), EC 2.2.1.6
   H+ + Pyruvate + Thiamine diphosphate -> CO2 + Hydroxy ethyl Thiamin diphosphate  (cytosol)
   Genes: (APR47_RS09380 and (APR47_RS28860 or APR47_RS09375)) or (APR47_RS40250 or APR47_RS18750 or APR47_RS40535) or (APR47_RS10190 and APR47_RS10195)

14. 2-Acetolactate pyruvate-lyase (carboxylating) (ACLS_b), EC 2.2.1.6
   (S)-2-Acetolactate + Thiamine diphosphate <-> Hydroxy ethyl Thiamin diphosphate + Pyruvate  (cytosol)
   Genes: APR47_RS09380 and (APR47_RS28860 or APR47_RS09375)

15. Lipoamide synthase (LPAMS), EC 1.2.4.1
   S-Acetyldihydrolipoamide + Thiamine diphosphate -> Hydroxy ethyl Thiamin diphosphate + lipoamide  (cytosol)
   Genes: (APR47_RS18750 or APR47_RS40535 or APR47_RS40250) or (APR47_RS10195 and APR47_RS10190)

16. (S)-2-methylbutanoyl-coa[c]:acceptor 2,3-oxidoreductase (2MECOAOX), EC 1.3.8.1, 1.3.8.7, 1.3.99.12
   2-methylbutanoyl-CoA(4-) + FAD <-> 2-methylcrotonoyl-CoA(4-) + FADH2  (cytosol)
   Genes: APR47_RS21480 or (APR47_RS01815 or APR47_RS06580 or APR47_RS25065 or APR47_RS19670)

17. 3-hydroxyisobutyryl-CoA hydrolase (3HBCOAHL), EC 3.1.2.4
   (S)-3-Hydroxyisobutyryl-CoA + H2O -> 3-hydroxy-2-methylpropanoate + CoA + H+  (cytosol)
   Genes: APR47_RS21475

18. 3 hydroxyisobutyrate dehydrogenase (HIBD), EC 1.1.1.31
   3-hydroxy-2-methylpropanoate + NAD+ -> 2-methyl-3-oxopropanoate + H+ + NADH  (cytosol)
   Genes: (APR47_RS26415 or APR47_RS21470 or APR47_RS32090) or (APR47_RS06920 or APR47_RS25035 or APR47_RS20255 or APR47_RS35285 or APR47_RS07790 or APR47_RS27795 or APR47_RS01945 or APR47_RS13105 or APR47_RS28570)

19. methylmalonate-semialdehyde dehydrogenase (MMSAD1), EC 1.2.1.27
   2-methyl-3-oxopropanoate + CoA + NAD+ -> CO2 + NADH + Propanoyl-CoA  (cytosol)
   Genes: APR47_RS03595 or APR47_RS21490 or APR47_RS03620

20. (S)-2-methylbutanoyl-CoA:oxygen 2,3-oxidoreductase (ACOAD20), EC 1.3.8.1
   2 2-methylbutanoyl-CoA(4-) + O2 -> 2 2-methylcrotonoyl-CoA(4-) + 2 H2O  (cytosol)
   Genes: (APR47_RS19665 or APR47_RS29570 or APR47_RS40650 or APR47_RS23370 or APR47_RS07495 or APR47_RS42570 or APR47_RS35790 or APR47_RS07460 or APR47_RS09875 or APR47_RS19680) or (APR47_RS01935 or APR47_RS04945 or APR47_RS06730 or APR47_RS12605 or APR47_RS06680 or APR47_RS12545 or APR47_RS10410 or APR47_RS11390 or APR47_RS27660 or APR47_RS29565 or APR47_RS12710 or APR47_RS12695 or APR47_RS00020 or APR47_RS01255 or APR47_RS06795 or APR47_RS11245 or APR47_RS06765 or APR47_RS14045 or APR47_RS14075 or APR47_RS06100 or APR47_RS28135 or APR47_RS10255 or APR47_RS02865 or APR47_RS34950 or APR47_RS27655 or APR47_RS27700 or APR47_RS06805 or APR47_RS06685 or APR47_RS36055 or APR47_RS12565 or APR47_RS04170 or APR47_RS10660 or APR47_RS14070 or APR47_RS27635 or APR47_RS12790 or APR47_RS14190 or APR47_RS12785 or APR47_RS13265 or APR47_RS27720 or APR47_RS08610 or APR47_RS25045 or APR47_RS27615 or APR47_RS25020 or APR47_RS43550)

21. acyl-CoA dehydrogenase (Isobutiryl-CoA) (ACOADH2), EC 1.3.8.1
   2 isobutyryl-CoA(4-) + O2 -> 2 2-Methylprop-2-enoyl-CoA + 2 H2O  (cytosol)
   Genes: APR47_RS12710 or APR47_RS00020 or APR47_RS12695 or APR47_RS11245 or APR47_RS06795 or APR47_RS01255 or APR47_RS06765 or APR47_RS14045 or APR47_RS14075 or APR47_RS06100 or APR47_RS10255 or APR47_RS28135 or APR47_RS01935 or APR47_RS06730 or APR47_RS04945 or APR47_RS12545 or APR47_RS12605 or APR47_RS06680 or APR47_RS10410 or APR47_RS11390 or APR47_RS27660 or APR47_RS29565 or APR47_RS14070 or APR47_RS04170 or APR47_RS10660 or APR47_RS27635 or APR47_RS12790 or APR47_RS14190 or APR47_RS12785 or APR47_RS27720 or APR47_RS13265 or APR47_RS25045 or APR47_RS08610 or APR47_RS43550 or APR47_RS25020 or APR47_RS27615 or APR47_RS02865 or APR47_RS34950 or APR47_RS27700 or APR47_RS27655 or APR47_RS06805 or APR47_RS06685 or APR47_RS36055 or APR47_RS12565

22. 2-Methylpropanoyl-coa[c]:(acceptor) 2,3-oxidoreductase (IBCOAMPO), EC 1.3.8.1, 1.3.8.7, 1.3.99.12
   FAD + isobutyryl-CoA(4-) <-> 2-Methylprop-2-enoyl-CoA + FADH2  (cytosol)
   Genes: APR47_RS21480 or (APR47_RS01815 or APR47_RS06580 or APR47_RS25065 or APR47_RS19670)

23. dihydroxy-acid dehydratase (2,3-dihydroxy-3-methylbutanoate) (DHAD1), EC 4.2.1.9
   (R)-2,3-Dihydroxy-3-methylbutanoate -> 3-methyl-2-oxobutanoate + H2O  (cytosol)
   Genes: APR47_RS04985 or APR47_RS29125

24. 3-methyl-2-oxobutanoate synthase (3MOBS), EC 2.3.3.13, 4.1.3.12
   3-Carboxy-3-hydroxy-4-methylpentanoate + CoA + H+ <-> 3-methyl-2-oxobutanoate + Acetyl-CoA + H2O  (cytosol)
   Genes: APR47_RS09395 or APR47_RS09400

25. Valine Transaminase (VALTA), EC 2.6.1.42, 2.6.1.6
   2-Oxoglutarate + L-valine <-> 3-methyl-2-oxobutanoate + L-glutamate  (cytosol)
   Genes: APR47_RS01420 or APR47_RS40130

26. Isoleucine Transaminase (ILETA), EC 2.6.1.42
   2-Oxoglutarate + L-isoleucine <-> 3-methyl-2-oxopentanoate + L-glutamate  (cytosol)
   Genes: APR47_RS40130 or APR47_RS01420

27. Leucine Transaminase (LEUTA), EC 2.6.1.42, 2.6.1.6, 2.6.1.67
   2-Oxoglutarate + L-leucine <-> 4-methyl-2-oxopentanoate + L-glutamate  (cytosol)
   Genes: APR47_RS40130 or APR47_RS01420

28. 2-oxoisovalerate dehydrogenase (acylating; 4-methyl-2-oxopentaoate) (OIVD1r), EC 1.2.1.25
   4-methyl-2-oxopentanoate + CoA + NAD+ <-> CO2 + Isovaleryl-CoA + NADH  (cytosol)

29. 3-Methylbutanoyl-CoA:(acceptor) 2,3-oxidoreductase (ACOAD8), EC 1.3.8.4
   FAD + Isovaleryl-CoA <-> 3-methylbut-2-enoyl-CoA(4-) + FADH2  (cytosol)
   Genes: APR47_RS11315 or APR47_RS12710 or APR47_RS20275 or APR47_RS37385

30. Methylcrotonyl-CoA carboxylase (MCCCr), EC 6.4.1.4
   3-methylbut-2-enoyl-CoA(4-) + ATP + Bicarbonate <-> trans-3-methylglutaconyl-CoA(5-) + ADP + H+ + phosphate  (cytosol)
   Genes: (APR47_RS18250 or APR47_RS11290 or APR47_RS12535 or APR47_RS06760) or (unknown gene and (APR47_RS18255 or APR47_RS12730 or APR47_RS12725 or APR47_RS25030 or APR47_RS06750 or APR47_RS11305 or APR47_RS12555 or APR47_RS12720))

31. (S)-3-Hydroxy-3-methylglutaryl-CoA hydro-lyase (MGCOAH), EC 4.2.1.18
   Hydroxymethylglutaryl-CoA <-> trans-3-methylglutaconyl-CoA(5-) + H2O  (cytosol)
   Genes: APR47_RS11300 or APR47_RS12530 or APR47_RS18280 or APR47_RS06755 or APR47_RS36085

32. Dihydroxy-acid dehydratase (2,3-dihydroxy-3-methylpentanoate) (DHAD2), EC 4.2.1.9
   (R)-2,3-Dihydroxy-3-methylpentanoate -> 3-methyl-2-oxopentanoate + H2O  (cytosol)
   Genes: APR47_RS29125 or APR47_RS04985

33. 3-isopropylmalate dehydrogenase (EC 1.1.1.85) (IPMDr)
   3-Carboxy-2-hydroxy-4-methylpentanoate + NAD+ <-> 3-Carboxy-4-methyl-2-oxopentanoate + H+ + NADH  (cytosol)
   Genes: APR47_RS21990 or APR47_RS31875 or APR47_RS27350

34. 3-isopropylmalate dehydratase (IPPMIa), EC 4.2.1.33
   3-Carboxy-2-hydroxy-4-methylpentanoate <-> 2-Isopropylmaleate + H2O  (cytosol)
   Genes: (APR47_RS07000 or APR47_RS21985 or APR47_RS31880 or APR47_RS12455 or APR47_RS12985 or APR47_RS35305) or (APR47_RS16115 or APR47_RS31885 or APR47_RS35300 or APR47_RS12450 or APR47_RS21980 or APR47_RS12990 or APR47_RS07005) or ((APR47_RS12450 or APR47_RS21980 or APR47_RS07005 or APR47_RS12990 or APR47_RS16115 or APR47_RS35300 or APR47_RS31885) and (APR47_RS12985 or APR47_RS31880 or APR47_RS12455 or APR47_RS21985 or APR47_RS07000 or APR47_RS35305))

35. 2-isopropylmalate hydratase (IPPMIb), EC 4.2.1.33
   2-Isopropylmaleate + H2O <-> 3-Carboxy-3-hydroxy-4-methylpentanoate  (cytosol)
   Genes: (APR47_RS31880 or APR47_RS12455 or APR47_RS12985 or APR47_RS07000 or APR47_RS21985 or APR47_RS35305) or (APR47_RS31885 or APR47_RS35300 or APR47_RS16115 or APR47_RS07005 or APR47_RS12990 or APR47_RS21980 or APR47_RS12450) or ((APR47_RS35300 or APR47_RS31885 or APR47_RS16115 or APR47_RS12990 or APR47_RS07005 or APR47_RS12450 or APR47_RS21980) and (APR47_RS35305 or APR47_RS07000 or APR47_RS21985 or APR47_RS31880 or APR47_RS12455 or APR47_RS12985))

36. ketol-acid reductoisomerase (2,3-dihydroxy-3-methylbutanoate) (KARA1), EC 1.1.1.86
   (R)-2,3-Dihydroxy-3-methylbutanoate + NADP+ <-> (S)-2-Acetolactate + H+ + NADPH  (cytosol)
   Genes: APR47_RS09385

37. (S)-2-Acetolactate isomerase (ALACI), EC 5.4.99.3, 1.1.1.86
   (S)-2-Acetolactate <-> 2-Oxo-3-hydroxyisovalerate  (cytosol)
   Genes: APR47_RS09385

38. ketol-acid reductoisomerase (2,3-dihydroxy-3-methylbutanoate) (KARA3), EC 1.1.1.86
   (R)-2,3-Dihydroxy-3-methylbutanoate + NADP+ <-> 2-Oxo-3-hydroxyisovalerate + H+ + NADPH  (cytosol)
   Genes: APR47_RS09385

39. 2-Methylacetyl-CoA thiolase (MACCOAT), EC 2.3.1.16
   2-methylacetoacetyl-CoA(4-) + CoA -> Acetyl-CoA + Propanoyl-CoA  (cytosol)
   Genes: APR47_RS06910 or APR47_RS00010 or APR47_RS11400 or APR47_RS40720 or APR47_RS25040 or APR47_RS32375 or APR47_RS35380 or APR47_RS32225 or APR47_RS07440 or APR47_RS36195 or APR47_RS35280 or APR47_RS01940 or APR47_RS10750 or APR47_RS01265 or APR47_RS26900 or APR47_RS02850 or APR47_RS28580

40. methylmalonate-semialdehyde dehydrogenase (malonic semialdehyde) (MMSAD3), EC 1.2.1.27
   CoA + 3-oxopropanoate + NAD+ -> Acetyl-CoA + CO2 + NADH  (cytosol)
   Genes: APR47_RS21490 or APR47_RS03620 or APR47_RS03595

41. 3-oxoacid CoA-transferase (Succinyl-CoA: acetoacetate) (OCOAT1), EC 2.8.3.5
   Acetoacetate + Succinyl-CoA -> Acetoacetyl-CoA + Succinate  (cytosol)

Genes: APR47_RS09385, APR47_RS06575, APR47_RS21480, APR47_RS01815, APR47_RS06580, APR47_RS25065, APR47_RS19670, APR47_RS21475, APR47_RS06565, APR47_RS06560, APR47_RS09395, APR47_RS09400, APR47_RS09380, APR47_RS28860, APR47_RS09375, APR47_RS40250, APR47_RS18750, APR47_RS40535, APR47_RS10190, APR47_RS10195, APR47_RS19665, APR47_RS29570, APR47_RS40650, APR47_RS23370, APR47_RS07495, APR47_RS42570, APR47_RS35790, APR47_RS07460, APR47_RS09875, APR47_RS19680, APR47_RS01935, APR47_RS04945, APR47_RS06730, APR47_RS12605, APR47_RS06680, APR47_RS12545, APR47_RS10410, APR47_RS11390, APR47_RS27660, APR47_RS29565, APR47_RS12710, APR47_RS12695, APR47_RS00020, APR47_RS01255, APR47_RS06795, APR47_RS11245, APR47_RS06765, APR47_RS14045, APR47_RS14075, APR47_RS06100, APR47_RS28135, APR47_RS10255, APR47_RS02865, APR47_RS34950, APR47_RS27655, APR47_RS27700, APR47_RS06805, APR47_RS06685, APR47_RS36055, APR47_RS12565, APR47_RS04170, APR47_RS10660, APR47_RS14070, APR47_RS27635, APR47_RS12790, APR47_RS14190, APR47_RS12785, APR47_RS13265, APR47_RS27720, APR47_RS08610, APR47_RS25045, APR47_RS27615, APR47_RS25020, APR47_RS43550, APR47_RS11315, APR47_RS20275, APR47_RS37385, APR47_RS04985, APR47_RS29125, APR47_RS26415, APR47_RS21470, APR47_RS32090, APR47_RS06920, APR47_RS25035, APR47_RS20255, APR47_RS35285, APR47_RS07790, APR47_RS27795, APR47_RS01945, APR47_RS13105, APR47_RS28570, APR47_RS40130, APR47_RS01420, APR47_RS21990, APR47_RS31875, APR47_RS27350, APR47_RS07000, APR47_RS21985, APR47_RS31880, APR47_RS12455, APR47_RS12985, APR47_RS35305, APR47_RS16115, APR47_RS31885, APR47_RS35300, APR47_RS12450, APR47_RS21980, APR47_RS12990, APR47_RS07005, APR47_RS06910, APR47_RS00010, APR47_RS11400, APR47_RS40720, APR47_RS25040, APR47_RS32375, APR47_RS35380, APR47_RS32225, APR47_RS07440, APR47_RS36195, APR47_RS35280, APR47_RS01940, APR47_RS10750, APR47_RS01265, APR47_RS26900, APR47_RS02850, APR47_RS28580, APR47_RS18250, APR47_RS11290, APR47_RS12535, APR47_RS06760, APR47_RS18255, APR47_RS12730, APR47_RS12725, APR47_RS25030, APR47_RS06750, APR47_RS11305, APR47_RS12555, APR47_RS12720, APR47_RS11300, APR47_RS12530, APR47_RS18280, APR47_RS06755, APR47_RS36085, APR47_RS03595, APR47_RS21490, APR47_RS03620